Pathway: Alanine, aspartate and glutamate metabolism - Paraburkholderia acidiphila
KEGG pathway pacp00250
Organism: Paraburkholderia acidiphila (Prokaryotes > Bacteria > Betaproteobacteria > Paraburkholderia)
Projected from a reference pathway through KEGG orthologs, so not all of it need apply to this organism.
Class: Metabolism > Amino acid metabolism

[GABA (gamma-Aminobutyrate) shunt (module M00027, partly present)]
(1) L-Glutamate => 4-Aminobutanoate. Reaction R00261. No gene is listed for this step.
(2) 4-Aminobutanoate <=> Succinate semialdehyde. 4-Aminobutanoate + 2-Oxoglutarate <=> Succinate semialdehyde + L-Glutamate (R01648, EC 2.6.1.19). Catalysed by 4-aminobutyrate aminotransferase: gabT (FAZ97_14495).
(3) Succinate semialdehyde => Succinate. Succinate semialdehyde + NAD+ + H2O <=> Succinate + NADH + H+ (R00713, EC 1.2.1.16). Catalysed by succinate-semialdehyde dehydrogenase / glutarate-semialdehyde dehydrogenase: FAZ97_10815, gabD (FAZ97_14490), FAZ97_20585, FAZ97_24640, FAZ97_25820. Alternatively: Succinate semialdehyde + NADP+ + H2O <=> Succinate + NADPH + H+ (R00714, EC 1.2.1.16, 1.2.1.79). Catalysed by succinate-semialdehyde dehydrogenase / glutarate-semialdehyde dehydrogenase: FAZ97_10815, gabD, FAZ97_20585, FAZ97_24640, FAZ97_25820.

[Further reactions]
L-Glutamate <=> Ammonia + 2-Oxoglutarate. L-Glutamate + NAD+ + H2O <=> 2-Oxoglutarate + Ammonia + NADH + H+ (R00243, EC 1.4.1.2, 1.4.1.3). Catalysed by glutamate dehydrogenase (NAD(P)+): FAZ97_02030; glutamate dehydrogenase: FAZ97_27800.
L-Glutamate <=> Ammonia + 2-Oxoglutarate. L-Glutamate + NADP+ + H2O <=> 2-Oxoglutarate + Ammonia + NADPH + H+ (R00248, EC 1.4.1.13, 1.4.1.3). Catalysed by glutamate dehydrogenase (NAD(P)+): FAZ97_02030; glutamate synthase (NADPH) large chain: FAZ97_12905; glutamate synthase (NADPH) small chain: gltD (FAZ97_12900).
L-Glutamine + 2-Oxoglutarate => L-Glutamate. 2 L-Glutamate + NADP+ <=> L-Glutamine + 2-Oxoglutarate + NADPH + H+ (R00114, EC 1.4.1.13). Catalysed by glutamate synthase (NADPH) large chain: FAZ97_12905; glutamate synthase (NADPH) small chain: gltD.
L-Glutamate => L-Glutamine. ATP + L-Glutamate + Ammonia <=> ADP + Orthophosphate + L-Glutamine (R00253, EC 6.3.1.2). Catalysed by glutamine synthetase: glnA (FAZ97_05515), FAZ97_23795.
L-Glutamine => Ammonia + L-Glutamate. L-Glutamine + H2O <=> L-Glutamate + Ammonia (R00256, EC 3.5.1.2, 6.3.5.5). Catalysed by glutaminase: FAZ97_20395; carbamoyl-phosphate synthase large subunit: carB (FAZ97_09495); carbamoyl-phosphate synthase small subunit: carA (FAZ97_09500).
L-Glutamine => Carbamoyl phosphate. 2 ATP + L-Glutamine + HCO3- + H2O <=> 2 ADP + Orthophosphate + L-Glutamate + Carbamoyl phosphate (R00575, EC 6.3.5.5). Catalysed by carbamoyl-phosphate synthase large subunit: carB; carbamoyl-phosphate synthase small subunit: carA.
L-Glutamine => D-Glucosamine 6-phosphate. L-Glutamine + D-Fructose 6-phosphate <=> L-Glutamate + D-Glucosamine 6-phosphate (R00768, EC 2.6.1.16). Catalysed by glutamine---fructose-6-phosphate transaminase (isomerizing): FAZ97_01380, glmS (FAZ97_13435).
L-Glutamine => 5-Phosphoribosylamine. 5-Phosphoribosylamine + Diphosphate + L-Glutamate <=> L-Glutamine + 5-Phospho-alpha-D-ribose 1-diphosphate + H2O (R01072, EC 2.4.2.14). Catalysed by amidophosphoribosyltransferase: purF (FAZ97_22210).
(S)-1-Pyrroline-5-carboxylate <=> L-Glutamate. (S)-1-Pyrroline-5-carboxylate + NAD+ + 2 H2O <=> L-Glutamate + NADH + H+ (R00707, EC 1.2.1.88). Catalysed by RHH-type transcriptional regulator, proline utilization regulon repressor / proline dehydrogenase / delta 1-pyrroline-5-carboxylate dehydrogenase: putA (FAZ97_14050).
(S)-1-Pyrroline-5-carboxylate <=> L-Glutamate. (S)-1-Pyrroline-5-carboxylate + NADP+ + 2 H2O <=> L-Glutamate + NADPH + H+ (R00708, EC 1.2.1.88). Catalysed by RHH-type transcriptional regulator, proline utilization regulon repressor / proline dehydrogenase / delta 1-pyrroline-5-carboxylate dehydrogenase: putA.
L-Alanine <=> Pyruvate. L-Alanine + 2-Oxoglutarate <=> Pyruvate + L-Glutamate (R00258, EC 2.6.1.2). Catalysed by alanine-synthesizing transaminase: FAZ97_07665.
L-Alanine => Pyruvate. L-Alanine + Glyoxylate <=> Pyruvate + Glycine (R00369, EC 2.6.1.44). Catalysed by alanine-glyoxylate transaminase / serine-glyoxylate transaminase / serine-pyruvate transaminase: FAZ97_20890, FAZ97_27175.
L-Aspartate <=> Oxaloacetate. L-Aspartate + 2-Oxoglutarate <=> Oxaloacetate + L-Glutamate (R00355, EC 2.6.1.1). Catalysed by aspartate aminotransferase: FAZ97_16750.
L-Aspartate => Oxaloacetate. L-Aspartate + H2O + Oxygen <=> Oxaloacetate + Ammonia + Hydrogen peroxide (R00357, EC 1.4.3.16). Catalysed by L-aspartate oxidase: nadB (FAZ97_10985).
L-Aspartate => L-Alanine. L-Aspartate <=> L-Alanine + CO2 (R00397, EC 4.1.1.12). Catalysed by aspartate 4-decarboxylase: FAZ97_02760.
L-Asparagine => L-Aspartate. L-Asparagine + H2O <=> L-Aspartate + Ammonia (R00485, EC 3.5.1.1). Catalysed by L-asparaginase: FAZ97_07800; L-asparaginase / beta-aspartyl-peptidase: FAZ97_34805.
L-Aspartate => N6-(1,2-Dicarboxyethyl)-AMP. GTP + IMP + L-Aspartate <=> GDP + Orthophosphate + N6-(1,2-Dicarboxyethyl)-AMP (R01135, EC 6.3.4.4). Catalysed by adenylosuccinate synthase: FAZ97_05910, FAZ97_25295.
N6-(1,2-Dicarboxyethyl)-AMP => Fumarate. N6-(1,2-Dicarboxyethyl)-AMP <=> Fumarate + AMP (R01083, EC 4.3.2.2). Catalysed by adenylosuccinate lyase: purB (FAZ97_02015).
L-Aspartate => N-Carbamoyl-L-aspartate. Carbamoyl phosphate + L-Aspartate <=> Orthophosphate + N-Carbamoyl-L-aspartate (R01397, EC 2.1.3.2). Catalysed by aspartate carbamoyltransferase catalytic subunit: FAZ97_03170, FAZ97_15265.
L-Aspartate => N-(L-Arginino)succinate. ATP + L-Citrulline + L-Aspartate <=> AMP + Diphosphate + N-(L-Arginino)succinate (R01954, EC 6.3.4.5). Catalysed by argininosuccinate synthase: argG (FAZ97_24975).
N-(L-Arginino)succinate => Fumarate. N-(L-Arginino)succinate <=> Fumarate + L-Arginine (R01086, EC 4.3.2.1). Catalysed by argininosuccinate lyase: argH (FAZ97_03780).
